Organism: Rattus norvegicus (translated from human by orthology)
Modification: phosphorylation

Substrates and sites (the sources may list a subunit or partner of the modifying enzyme):
[this protein]: Thr238 [PhosphoSite]

Enzyme: Enpp1
Protein name: Ectonucleotide pyrophosphatase/phosphodiesterase family member 1